Erwinia sp. LJJL01
==================

Carbohydrate-active enzymes of this genome, by CAZy family (locus or protein name [GenBank protein]).
Taxonomy ID: 3391839
Lineage: cellular organisms; Bacteria; Pseudomonadati; Pseudomonadota; Gammaproteobacteria; Enterobacterales; Erwiniaceae; Erwinia; unclassified Erwinia
Glycoside Hydrolases (GH) in 53 proteins; GlycosylTransferases (GT) in 49 proteins; Polysaccharide Lyases (PL) in 2 proteins; Carbohydrate Esterases (CE) in 3 proteins; Auxiliary Activitys (AA) in 1 proteins; Carbohydrate-Binding Modules (CBM) in 10 proteins

GH1
  ACLI4M_05825 [XNP15991.1]
  ACLI4M_20280 [XNP14592.1]
  ACLI4M_18035 [XNP14172.1]
  ACLI4M_05170 [XNP15876.1]
  ACLI4M_05830 [XNP15992.1]
  ACLI4M_05830 [XNP15992.1]
GH2
  ACLI4M_14825 [XNP13588.1]
GH3
  ACLI4M_18350 (NagZ) [XNP14231.1]
  ACLI4M_16705 (BglX) [XNP13927.1]
  ACLI4M_16705 (BglX) [XNP13927.1]
GH4
  ACLI4M_18540 [XNP14268.1]
GH5
  ACLI4M_00360 [XNP12938.1]
GH8
  ACLI4M_09060 [XNP16584.1]
GH13
  ACLI4M_03200 (TreY) [XNP15513.1]
  ACLI4M_06815 (TreC) [XNP16170.1]
  ACLI4M_18855 (AmyA) [XNP14323.1]
  ACLI4M_18855 (AmyA) [XNP14323.1]
  ACLI4M_08155 [XNP16412.1]
GH19
  ACLI4M_00490 (fragment) [XNP12995.1]
  ACLI4M_00460 [XNP12989.1]
  ACLI4M_00460 [XNP12989.1]
GH20
  ACLI4M_06810 [XNP16169.1]
  ACLI4M_06810 [XNP16169.1]
GH23
  ACLI4M_13370 (SltY) [XNP13319.1]
  ACLI4M_22575 (EmtA) [XNP17234.2]
  ACLI4M_22575 (EmtA) [XNP17234.1]
  ACLI4M_03630 (MltF) [XNP15597.1]
  ACLI4M_03630 (MltF) [XNP15597.1]
  ACLI4M_05580 (MltC) [XNP15949.1]
GH23+CBM50+CBM50
  ACLI4M_14445 (MltD) [XNP13516.1]
GH24
  ACLI4M_12500 [XNP13162.1]
  ACLI4M_17480 [XNP14075.1]
  ACLI4M_22785 [XNP15053.1]
  ACLI4M_12805 [XNP13216.1]
  ACLI4M_12805 [XNP13216.1]
  ACLI4M_03860 [XNP15642.1]
GH31
  ACLI4M_09560 [XNP16676.1]
GH32
  ACLI4M_22220 [XNP14949.1]
  ACLI4M_20875 [XNP14704.1]
GH37
  ACLI4M_22555 (TreA) [XNP15011.1]
  ACLI4M_11690 (TreF) [XNP17147.1]
GH43
  ACLI4M_13925 [XNP13425.1]
GH73
  ACLI4M_18220 (FlgJ) [XNP14207.1]
GH77
  ACLI4M_08185 (MalQ) [XNP16418.1]
  ACLI4M_08185 (MalQ) [XNP16418.1]
GH102
  ACLI4M_04975 (MltA) [XNP15842.1]
GH103
  ACLI4M_04710 (MltB) [XNP15794.1]
  ACLI4M_04710 (MltB) [XNP15794.1]
  ACLI4M_19730 [XNP14488.1]
GH105
  ACLI4M_18320 [XNP17197.1]
GH186
  ACLI4M_18050 (MdoG) [XNP17195.1]
  ACLI4M_02165 [XNP15325.1]
  ACLI4M_02165 [XNP15325.1]
GH189+GH94
  ACLI4M_20765 (fragment) [XNP14684.1]
GHnc
  ACLI4M_07330 (fragment) [XNP16264.1]
  ACLI4M_00830 [XNP12968.1]
  ACLI4M_07345 [XNP16267.1]
  ACLI4M_07345 [XNP16267.1]
GT2
  ACLI4M_00025 [XNP12896.1]
  ACLI4M_15920 (ArnC) [XNP13791.1]
  ACLI4M_09080 (BcsA) [XNP16587.1]
  ACLI4M_10035 [XNP16759.1]
  ACLI4M_01390 [XNP15177.1]
  ACLI4M_19080 [XNP17206.1]
  ACLI4M_01245 [XNP15154.1]
  ACLI4M_01245 [XNP15154.1]
  ACLI4M_18055 (MdoH) [XNP14175.1]
  ACLI4M_18055 (MdoH) [XNP14175.1]
  ACLI4M_11845 (ArnC) [XNP13044.1]
  ACLI4M_11845 (ArnC) [XNP13044.1]
  ACLI4M_01460 [XNP15190.1]
  ACLI4M_09025 (BcsA) [XNP17130.1]
  ACLI4M_01470 [XNP15192.1]
GT4
  ACLI4M_10085 [XNP16768.1]
  ACLI4M_10055 [XNP16762.1]
  ACLI4M_01375 [XNP15175.1]
  ACLI4M_01370 [XNP15174.1]
  ACLI4M_01455 [XNP15189.1]
  ACLI4M_01455 [XNP15189.1]
  ACLI4M_10050 [XNP16761.1]
  ACLI4M_01440 [XNP15186.1]
  ACLI4M_01365 [XNP15173.1]
  ACLI4M_02715 [XNP15427.1]
GT5
  ACLI4M_08225 (GlgA) [XNP16426.1]
GT8
  ACLI4M_18515 [XNP14263.1]
GT9
  ACLI4M_10060 (RfaQ) [XNP16763.1]
  ACLI4M_10045 [XNP16760.1]
  ACLI4M_10095 (RfaF) [XNP16770.1]
  ACLI4M_10090 (RfaC) [XNP16769.1]
  ACLI4M_10070 [XNP16765.1]
GT19
  ACLI4M_14310 (LpxB) [XNP13495.1]
GT20
  ACLI4M_19215 (OtsA) [XNP14389.1]
GT26
  ACLI4M_10585 (WecG) [XNP16860.1]
GT28
  ACLI4M_13710 (MurG) [XNP13384.1]
  ACLI4M_13710 (MurG) [XNP13384.1]
GT30
  ACLI4M_10040 (WaaA) [XNP17141.1]
GT35
  ACLI4M_08190 (MalP) [XNP16419.1]
  ACLI4M_08220 (GlgP) [XNP16425.1]
GT41
  ACLI4M_04270 [XNP15719.1]
GT51
  ACLI4M_14150 (MrcB) [XNP13464.1]
  ACLI4M_08090 (MrcA) [XNP16400.1]
  ACLI4M_07360 (MtgA) [XNP16268.1]
  ACLI4M_03520 (PbpC) [XNP15575.1]
GT56
  ACLI4M_10575 [XNP16858.1]
GT81
  ACLI4M_18380 [XNP14237.1]
GT83
  ACLI4M_15935 (ArnT) [XNP17181.1]
  ACLI4M_15935 (ArnT) [XNP17181.1]
  ACLI4M_11860 (ArnT) [XNP13047.1]
  ACLI4M_11860 (ArnT) [XNP13047.1]
GT84+GH189
  ACLI4M_20770 (fragment) [XNP14685.1]
  ACLI4M_20770 (fragment) [XNP14685.1]
GT119
  ACLI4M_13705 (FtsW) [XNP13383.1]
  ACLI4M_16130 (MrdB) [XNP13831.1]
GT120
  ACLI4M_10580 (WzyE) [XNP16859.1]
  ACLI4M_10580 (WzyE) [XNP16859.1]
GT122
  ACLI4M_01465 [XNP15191.1]
PL1
  ACLI4M_02745 [XNP15433.1]
  ACLI4M_02745 [XNP15433.1]
PL8
  ACLI4M_00545 [XNP13004.1]
CE4
  ACLI4M_14490 (PuuE) [XNP13524.1]
CE9
  ACLI4M_16270 (NagA) [XNP13853.1]
  ACLI4M_16270 (NagA) [XNP13853.1]
CE11
  ACLI4M_13740 (LpxC) [XNP13389.1]
AA10+CBM73
  ACLI4M_13760 (GbpA) [XNP13393.1]
CBM48+GH13
  ACLI4M_08235 (GlgX) [XNP16428.1]
  ACLI4M_03205 (GlgX) [XNP15514.1]
  ACLI4M_03195 (TreZ) [XNP15512.1]
  ACLI4M_03195 (TreZ) [XNP15512.1]
CBM50
  ACLI4M_04745 (NlpD) [XNP15799.1]
  ACLI4M_01225 (LysM) [XNP15150.1]
  ACLI4M_19400 (MepM) [XNP14424.1]
CBM50+CBM50
  ACLI4M_12155 (AmiB) [XNP13099.1]
CBMnc+GH13
  ACLI4M_08240 (GlgB) [XNP16429.1]